Cell wall organisation > cellulose > cellulose synthase complex (CSC) > microtubule-dependent CSC insertion > regulatory protein (CSI)
Beta vulgaris subsp. vulgaris, MapMan bin assignment (MapMan store resource 534)

Identifier: 21.1.1.4.2
Parent bin: Cell wall organisation > cellulose > cellulose synthase complex (CSC) > microtubule-dependent CSC insertion

Genes assigned to this bin (2):
- bv1_007550_oeip
- bv6_135570_gnnf
